alpha-Linolenic acid metabolism in unclassified Acidaminococcus (metagenomic species pangenome msp_1277)
Subsystem of Gut microbiome atlas model msp_1277, a genome-scale metabolic model of unclassified Acidaminococcus (metagenomic species pangenome msp_1277). It holds 3 reactions.
The model file names no subsystems; reactions are grouped by the subsystem or pathway that their identifiers have in BiGG, VMH, KEGG or MetaCyc, so a group may be only a fragment of its pathway.

reaction | equation | compartment | EC | gene rule | PMID
rxn07679 | H2O + trans-2-Enoyl-OPC8-CoA => 3-Hydroxy-OPC8-CoA | cytosol | 4.2.1.17, 4.2.1.74 | - | -
rxn07683 | H2O + trans-2-Enoyl-OPC6-CoA => 3-Hydroxy-OPC6-CoA | cytosol | 4.2.1.17, 4.2.1.74 | - | -
rxn07687 | H2O + trans-2-Enoyl-OPC4-CoA => 3-Hydroxy-OPC4-CoA | cytosol | 4.2.1.17, 4.2.1.74 | - | -